Organism: Rhodococcoides fascians. Proteins placed by automatic annotation (unreviewed entries).

Sub-pathway: dimethylallyl diphosphate from (2E)-4-hydroxy-3-methylbutenyl diphosphate
Step 1 of 1: 4-hydroxy-3-methylbut-2-enyl diphosphate reductase (EC 1.17.7.4). Genes: ispH1 (A3Q41_00301, A0A143QEL4)
  dimethylallyl diphosphate + 2 oxidized [2Fe-2S]-[ferredoxin] + H2O = (2E)-4-hydroxy-3-methylbut-2-enyl diphosphate + 2 reduced [2Fe-2S]-[ferredoxin] + 2 H(+) [RHEA:24825]
  isopentenyl diphosphate + 2 oxidized [2Fe-2S]-[ferredoxin] + H2O = (2E)-4-hydroxy-3-methylbut-2-enyl diphosphate + 2 reduced [2Fe-2S]-[ferredoxin] + 2 H(+) [RHEA:24488]

Sub-pathway: dimethylallyl diphosphate from isopentenyl diphosphate
Step 1 of 1: isopentenyl-diphosphate Delta-isomerase (EC 5.3.3.2). Genes: idi (A3Q41_04100, A0A143QQY4)
  isopentenyl diphosphate = dimethylallyl diphosphate [RHEA:23284]

Pathway: dimethylallyl diphosphate biosynthesis (isoprenoid biosynthesis) in Rhodococcoides fascians.
